L-proline biosynthesis in Thalassovita gelatinovora

Class: Amino-acid biosynthesis. Proteins placed by automatic annotation (unreviewed entries).

Sub-pathway: L-glutamate 5-semialdehyde from L-glutamate
Step 1 of 2: glutamate 5-kinase (EC 2.7.2.11). Genes: proB (TG4357_00127, A0A0N7LU45)
  L-glutamate + ATP = L-glutamyl 5-phosphate + ADP [RHEA:14877]
Step 2 of 2: glutamate-5-semialdehyde dehydrogenase (EC 1.2.1.41). Genes: proA (TG4357_00128, A0A0P1F432)
  L-glutamate 5-semialdehyde + phosphate + NADP(+) = L-glutamyl 5-phosphate + NADPH + H(+) [RHEA:19541]

Sub-pathway: L-proline from L-glutamate 5-semialdehyde
Step 1 of 1: pyrroline-5-carboxylate reductase (EC 1.5.1.2). Genes: proC (TG4357_03300, A0A0P1FJ36)
  L-proline + NAD(+) = (S)-1-pyrroline-5-carboxylate + NADH + 2 H(+) [RHEA:14105]
  L-proline + NADP(+) = (S)-1-pyrroline-5-carboxylate + NADPH + 2 H(+) [RHEA:14109]
